L-proline degradation into L-glutamate in Tengunoibacter tsumagoiensis

Class: Amino-acid degradation. Proteins placed by automatic annotation (unreviewed entries).

Sub-pathway: L-glutamate from L-proline
Step 1 of 2: proline dehydrogenase (EC 1.5.5.2). Genes: KTT_41940 (A0A402A5N3), KTT_53740 (A0A402A978)
  L-proline + a quinone = (S)-1-pyrroline-5-carboxylate + a quinol + H(+) [RHEA:23784]
